Organism: Levilactobacillus hammesii DSM 16381. Proteins placed by automatic annotation (unreviewed entries).

Sub-pathway: CoA from (R)-pantothenate
Step 1 of 5: pantothenate kinase (EC 2.7.1.33). Genes: coaA (FD28_GL000625, A0A0R1ULG2)
  (R)-pantothenate + ATP = (R)-4'-phosphopantothenate + ADP + H(+) [RHEA:16373]
Step 3 of 5: phosphopantothenoylcysteine decarboxylase (EC 4.1.1.36); phosphopantothenate--cysteine ligase (CTP) (EC 6.3.2.5). Genes: coaBC (FD28_GL001533, A0A0R1UII6)
  N-[(R)-4-phosphopantothenoyl]-L-cysteine + H(+) = (R)-4'-phosphopantetheine + CO2 [RHEA:16793]
  (R)-4'-phosphopantothenate + L-cysteine + CTP = N-[(R)-4-phosphopantothenoyl]-L-cysteine + CMP + diphosphate + H(+) [RHEA:19397]
Step 4 of 5: pantetheine-phosphate adenylyltransferase (EC 2.7.7.3). Genes: coaD (FD28_GL000291, A0A0R1UST8)
  (R)-4'-phosphopantetheine + ATP + H(+) = 3'-dephospho-CoA + diphosphate [RHEA:19801]
Step 5 of 5: dephospho-CoA kinase (EC 2.7.1.24). Genes: coaE (FD28_GL001615, A0A0R1UIS6)
  3'-dephospho-CoA + ATP = ADP + CoA + H(+) [RHEA:18245]

Pathway: coenzyme A biosynthesis (cofactor biosynthesis) in Levilactobacillus hammesii DSM 16381.
